Gluconeogenesis in Demequina sediminis NBRC 112286

Genome GCF_030296675.1 (Actinomycetota); 1 of 6 orthologous groups present.

- SuhB, Archaeal fructose-1,6-bisphosphatase (COG0483; EC 3.1.3.11): QUE44_RS00215 (WP_286215238.1, 261 aa), QUE44_RS03220 (WP_286215826.1, 268 aa), QUE44_RS09015 (WP_286214188.1, 283 aa)
Not found in this genome: PpsA (COG0574), PckA (COG1866), PckG (COG1274), Fbp (COG0158), FbpC (COG3855)
